Organism: Rhodococcus erythropolis PR4. Proteins placed by automatic annotation (unreviewed entries).

Other members. Genes: guaD (RER_42040, C1A2S7)

Pathway: guanine degradation (purine metabolism) in Rhodococcus erythropolis PR4.
